Glycosylphosphatidylinositol-anchor biosynthesis in Fusarium duplospermum

Class: Glycolipid biosynthesis. Proteins placed by automatic annotation (unreviewed entries).

Other members. Genes: CEP54_014358 (A0A428NWZ5), CEP54_012143 (A0A428PAK2), CEP54_010300 (A0A428PL53), CEP54_010289 (A0A428PL62), CEP54_009581 (A0A428PPM1), CEP54_008997 (A0A428PT83), CEP54_006356 (A0A428Q782), CEP54_005846 (A0A428QAE5), CEP54_005794 (A0A428QAR2), CEP54_003850 (A0A428QLW0), CEP54_003135 (A0A428QR79), CEP54_001461 (A0A428R0P2), CEP54_001405 (A0A428R0Q4), CEP54_000901 (A0A428R4A5), CEP54_000451 (A0A428R703), CEP54_000554 (A0A428R790)
